Chromatin organisation > nucleosome remodeling > other chromatin remodeling activities > Rad54-like group
Daucus carota, MapMan bin assignment (PLAZA 5.0)

Identifier: 12.4.8.1
Parent bin: Chromatin organisation > nucleosome remodeling > other chromatin remodeling activities
Child terms with annotated genes: Chromatin organisation > nucleosome remodeling > other chromatin remodeling activities > Rad54-like group > chromatin remodeling factor (RAD54) (1); Chromatin organisation > nucleosome remodeling > other chromatin remodeling activities > Rad54-like group > chromatin remodeling factor (ATRX) (1)

Chromatin organisation > nucleosome remodeling > other chromatin remodeling activities > Rad54-like group > chromatin remodeling factor (RAD54) (1):
DCAR_029033

Chromatin organisation > nucleosome remodeling > other chromatin remodeling activities > Rad54-like group > chromatin remodeling factor (ATRX) (1):
DCAR_028378
